A KEGG organism pathway
Organism: Acidithiobacillus sibiricus A1 (Prokaryotes > Bacteria > other Pseudomonadota > Acidithiobacillales)
Genes are placed on KEGG's reference pathway by orthology. The organism may not use every step.
Only part of this genome's gene assignments is listed here.

Reactions:
* Pyruvate => (S)-2-Acetolactate. (S)-2-Acetolactate + CO2 <=> 2 Pyruvate (R00226, EC 2.2.1.6). Catalysed by acetolactate synthase I/III small subunit: ilvN (R4T48_00705).
* Itaconate <=> Itaconyl-CoA. ATP + Itaconate + CoA <=> ADP + Orthophosphate + Itaconyl-CoA (R02404, EC 6.2.1.5). Catalysed by succinyl-CoA synthetase alpha subunit: sucD (R4T48_12165); succinyl-CoA synthetase beta subunit: sucC (R4T48_12155).

This pathway is C5-Branched dibasic acid metabolism - Acidithiobacillus sibiricus A1.
KEGG pathway asib00660
Class: Metabolism > Carbohydrate metabolism
